PpGpp biosynthesis in Faecalibacillus faecis

Class: Purine metabolism. Proteins placed by automatic annotation (unreviewed entries).

Sub-pathway: ppGpp from GTP
Step 1 of 2: GTP diphosphokinase (EC 2.7.6.5). Genes: C7U55_05060 (A0A2T3G0D4)
  GTP + ATP = guanosine 3'-diphosphate 5'-triphosphate + AMP [RHEA:22088]

Not placed at a step:
Other members. Genes: C7U55_13270 (A0A2T3FJG9), C7U55_01885 (A0A2T3G208)
